Organism: Paenirhodobacter enshiensis. Proteins placed by automatic annotation (unreviewed entries).

Sub-pathway: xanthine from guanine
Step 1 of 1: guanine deaminase (EC 3.5.4.3). Genes: CG50_04150 (A0A086Y9E4)
  guanine + H2O + H(+) = xanthine + NH4(+) [RHEA:14665]

Pathway: guanine degradation (purine metabolism) in Paenirhodobacter enshiensis.
